One subsystem of Gut microbiome atlas model msp_0727, a genome-scale metabolic model of unclassified Clostridiales 4 (metagenomic species pangenome msp_0727): 7 reactions.
The model file names no subsystems; reactions are grouped by the subsystem or pathway that their identifiers have in BiGG, VMH, KEGG or MetaCyc, so a group may be only a fragment of its pathway.

1. 2,5-Diamino-6-hydroxy-4-(5-phosphoribosylamino)-pyrimidine, EC 3.5.4.26
   H2O + H+ + 2,5-Diamino-6-(5'-phosphoribosylamino)-4-pyrimidineone => NH3 + 5-Amino-6--5-phosphoribosylaminouracil  (cytosol)

2. 5-amino-6-(5-phosphoribitylamino)uracil:NADP+ 1'-oxidoreductase, EC 1.1.1.193
   NADPH + H+ + 5-Amino-6--5-phosphoribosylaminouracil => NADP + 5-Amino-6--5-phosphoribitylaminouracil  (cytosol)

3. pyrimidine phosphatase, EC 3.1.3.-
   H2O + 5-Amino-6--5-phosphoribitylaminouracil => Phosphate + H+ + 4--1-D-Ribitylamino-5-aminouracil  (cytosol)

4. FAD nucleotidohydrolase, EC 3.6.1.9, 3.6.1.18
   AMP + FMN => H2O + FAD  (cytosol)

5. ATP:FMN adenylyltransferase, EC 2.7.7.2
   ATP + FMN => PPi + FAD  (cytosol)

6. Riboflavin-5-phosphate phosphohydrolase (acid optimum), EC 3.1.3.2
   H2O + FMN => Phosphate + H+ + Riboflavin  (cytosol)

7. ATP:riboflavin 5'-phosphotransferase, EC 2.7.1.26
   ATP + Riboflavin => ADP + FMN  (cytosol)

Subsystem: Riboflavin metabolism